Biosynthesis of various plant secondary metabolites - Erythrobacter mangrovi
KEGG pathway emv00999
Organism: Erythrobacter mangrovi (Prokaryotes > Bacteria > Alphaproteobacteria > Erythrobacter)
Derived from the reference map by orthology, which does not show that the pathway is active here.
Only part of this genome's gene assignments is listed here.
Class: Metabolism > Biosynthesis of other secondary metabolites

Reactions
L-Methionine => S-Adenosyl-L-methionine. Orthophosphate + Diphosphate + S-Adenosyl-L-methionine <=> ATP + L-Methionine + H2O (R00177, EC 2.5.1.6). Catalysed by S-adenosylmethionine synthetase: HQR01_06735.
cis-beta-D-Glucosyl-2-hydroxycinnamate => cis-2-Hydroxycinnamate. cis-beta-D-Glucosyl-2-hydroxycinnamate + H2O <=> cis-2-Hydroxycinnamate + D-Glucose (R04998, EC 3.2.1.21). Catalysed by beta-glucosidase: HQR01_12725, HQR01_14490.
3-Dehydroshikimate => 3,5-Dehydroshikimate. 3-Dehydroshikimate + NADP+ <=> 3,5-Dehydroshikimate + NADPH + H+ (R12885, EC 1.1.1.25). Catalysed by shikimate dehydrogenase: HQR01_05675.
